Organism: Kaustia mangrovi R1DC25, genome GCF_015482775.1 (Alphaproteobacteria); 20 of 21 orthologous groups of one pathway present.

- RpsA, Ribosomal protein S1 (COG0539): HW532_RS07570 (WP_213163807.1, 584 aa)
- RpsB, Ribosomal protein S2 (COG0052): HW532_RS01200 (WP_213162688.1, 367 aa)
- RpsC, Ribosomal protein S3 (COG0092): HW532_RS00470 (WP_213162563.1, 237 aa)
- RpsD, Ribosomal protein S4 or related protein (COG0522): HW532_RS20480 (WP_213162228.1, 205 aa)
- RpsE, Ribosomal protein S5 (COG0098): HW532_RS00525 (WP_246479391.1, 179 aa)
- RpsF, Ribosomal protein S6 (COG0360): HW532_RS19510 (WP_213162058.1, 160 aa)
- RpsG, Ribosomal protein S7 (COG0049): HW532_RS00420 (WP_213162553.1, 156 aa)
- RpsH, Ribosomal protein S8 (COG0096): HW532_RS00510 (WP_213162571.1, 132 aa)
- RpsJ, Ribosomal protein S10 (COG0051): HW532_RS00435 (WP_213162556.1, 102 aa)
- RpsK, Ribosomal protein S11 (COG0100): HW532_RS00555 (WP_213162580.1, 129 aa)
- RpsL, Ribosomal protein S12 (COG0048): HW532_RS00415 (WP_213162552.1, 123 aa)
- RpsM, Ribosomal protein S13 (COG0099): HW532_RS00550 (WP_213162579.1, 122 aa)
- RpsN, Ribosomal protein S14 (COG0199): HW532_RS00505 (WP_213162570.1, 101 aa)
- RpsO, Ribosomal protein S15P/S13E (COG0184): HW532_RS12520 (WP_213160805.1, 89 aa)
- RpsP, Ribosomal protein S16 (COG0228): HW532_RS06270 (WP_213163572.1, 131 aa)
- RpsQ, Ribosomal protein S17 (COG0186): HW532_RS00485 (WP_213162566.1, 82 aa)
- RpsR, Ribosomal protein S18 (COG0238): HW532_RS19505 (WP_213162057.1, 81 aa)
- RpsS, Ribosomal protein S19 (COG0185): HW532_RS00460 (WP_213162561.1, 92 aa)
- RpsT, Ribosomal protein S20 (COG0268): HW532_RS12215 (WP_213160749.1, 88 aa)
- RpsU, Ribosomal protein S21 (COG0828): HW532_RS05280 (WP_213163393.1, 74 aa), HW532_RS21680 (WP_213162441.1, 81 aa)
Not found in this genome: RpsI (COG0103)

Pathway or system: Ribosome 30S subunit.
